Organism: Marinilabilia rubra. Proteins placed by automatic annotation (unreviewed entries).

Sub-pathway: L-asparagine from L-aspartate (ammonia route)
Step 1 of 1: aspartate--ammonia ligase (EC 6.3.1.1). Genes: asnA (DDZ16_16280, A0A2U2B5L7)
  L-aspartate + NH4(+) + ATP = L-asparagine + AMP + diphosphate + H(+) [RHEA:11372]

Pathway: L-asparagine biosynthesis (amino-acid biosynthesis) in Marinilabilia rubra.
